Isopentenyl diphosphate biosynthesis via mevalonate pathway in Pomacea canaliculata

Class: Isoprenoid biosynthesis. Proteins placed by automatic annotation (unreviewed entries).

Sub-pathway: isopentenyl diphosphate from (R)-mevalonate
Step 1 of 3: mevalonate kinase (EC 2.7.1.36). Genes: C0Q70_08494 (A0A2T7PHZ0)
  (R)-mevalonate + ATP = (R)-5-phosphomevalonate + ADP + H(+) [RHEA:17065]

Not placed at a step:
Other members. Genes: C0Q70_20461 (A0A2T7NFK5)
